Apoptosis - fly - Hyaena hyaena (striped hyena)
KEGG pathway hhv04214
Organism: Hyaena hyaena (striped hyena) (Eukaryotes > Animals > Mammals > Carnivora)
The steps and any description are KEGG's general ones. This genome's genes are matched to them by orthology.
Class: Cellular Processes > Cell growth and death

Interactions and regulation (reference wiring, genes placed by orthology):
  Key: -> activation, -| inhibition, => induced expression, =| repressed expression, --- binding, -+- dissociation, ..> indirect effect, -/- lost interaction, ... state change.
  ELF2/ELF4/ELF1 => CASP7
  PRDX4/PRDX2/120220372 [PRDX2_4] -| XIAP
  XIAP -| CASP7; TRAF4
  CASP7 -| 120223520 [EGD1]/120237290 [EGD1]; LMNB1/LMNB2; EIF5; PARP1
  TRAF4 -> 120222015 [MAP3K5]/120239371 [MAP3K5]
  120222015 [MAP3K5]/120239371 [MAP3K5] -> MAPK8/MAPK10/MAPK9 (indirect effect)
  MAPK8/MAPK10/MAPK9 -> JUN (phosphorylation)
  JUN => DUSP10
  DUSP10 -| MAPK8/MAPK10/MAPK9
  EIF2AK3 -> ATF4
  ATF4 -| XIAP (repression)
  HTRA2 -| XIAP
  CASP8 -> CASP7
  EGFR -> KRAS
  KRAS -> BRAF
  BRAF -> MAPK1/MAPK3
  the complex of STK3 + SAV1 + LATS1/LATS2 -| XIAP (repression)
  ATM -> TP63
  ATR -> TP63
  TRAF6 -> the complex of TAB2 + MAP3K7
  MAP3K7 -> MAP2K7 (phosphorylation)
  MAP2K7 -> MAPK8/MAPK10/MAPK9 (phosphorylation)

Genes:
  120223520: transcription factor BTF3-like [K01527]
  120237290: transcription factor BTF3-like [K01527]
  APAF1 (120225026): apoptotic protease-activating factor 1 isoform X1 [K02084]
  BOK (120229560): Bcl-2-related ovarian killer protein [K02561]
  TRAF6 (120232555): TNF receptor-associated factor 6 [K03175; EC 2.3.2.27]
  EIF5 (120247778): eukaryotic translation initiation factor 5 [K03262]
  120220372: LOW QUALITY PROTEIN: peroxiredoxin-2-like [K03386; EC 1.11.1.24]
  PRDX4 (120224431): peroxiredoxin-4 isoform X1 [K03386; EC 1.11.1.24]
  PRDX2 (120245264): peroxiredoxin-2 [K03386; EC 1.11.1.24]
  EGFR (120238884): epidermal growth factor receptor isoform X1 [K04361; EC 2.7.10.1]
  BRAF (120232948): serine/threonine-protein kinase B-raf isoform X1 [K04365; EC 2.7.11.1]
  MAPK1 (120238830): mitogen-activated protein kinase 1 isoform X1 [K04371; EC 2.7.11.24]
  MAPK3 (120242212): mitogen-activated protein kinase 3 isoform X1 [K04371; EC 2.7.11.24]
  ATF4 (120235229): cyclic AMP-dependent transcription factor ATF-4 [K04374]
  CASP7 (120235365): caspase-7 [K04397; EC 3.4.22.60]
  CASP8 (120220675): caspase-8 [K04398; EC 3.4.22.61]
  TAB2 (120237570): TGF-beta-activated kinase 1 and MAP3K7-binding protein 2 [K04404]
  STK3 (120247534): serine/threonine-protein kinase 3 [K04412]
  120222015: mitogen-activated protein kinase kinase kinase 5 [K04426; EC 2.7.11.25]
  120239371: mitogen-activated protein kinase kinase kinase 5 [K04426; EC 2.7.11.25]
  MAP3K7 (120231881): mitogen-activated protein kinase kinase kinase 7 isoform X1 [K04427; EC 2.7.11.25]
  MAP2K7 (120244848): dual specificity mitogen-activated protein kinase kinase 7 isoform X1 [K04431; EC 2.7.12.2]
  MAPK8 (120232781): mitogen-activated protein kinase 8 isoform X1 [K04440; EC 2.7.11.24]
  MAPK10 (120244180): mitogen-activated protein kinase 10 isoform X1 [K04440; EC 2.7.11.24]
  MAPK9 (120245677): mitogen-activated protein kinase 9 isoform X1 [K04440; EC 2.7.11.24]
  JUN (120236252): transcription factor AP-1 [K04448]
  XIAP (120236173): E3 ubiquitin-protein ligase XIAP [K04725; EC 2.3.2.27]
  AIFM1 (120244339): apoptosis-inducing factor 1, mitochondrial isoform X1 [K04727; EC 1.-.-.-]
  ATM (120229863): serine-protein kinase ATM isoform X1 [K04728; EC 2.7.11.1]
  TSPO (120233393): translocator protein [K05770]
  TSPO2 (120238697): translocator protein [K05770]
  MFN2 (120226656): mitofusin-2 [K06030; EC 3.6.5.-]
  ATR (120221751): serine/threonine-protein kinase ATR isoform X1 [K06640; EC 2.7.11.1]
  LMNB1 (120234734): lamin-B1 [K07611]
  LMNB2 (120242316): lamin-B2 isoform X1 [K07611]
  KRAS (120223531): GTPase KRas [K07827]
  RHOT1 (120245618): mitochondrial Rho GTPase 1 [K07870; EC 3.6.5.-]
  HTRA2 (120237033): serine protease HTRA2, mitochondrial isoform X1 [K08669; EC 3.4.21.108]
  120221184: cytochrome c [K08738]
  120221556: cytochrome c [K08738]
  120224242: cytochrome c [K08738]
  120230330: cytochrome c [K08738]
  120231297: cytochrome c [K08738]
  120232774: cytochrome c [K08738]
  120233433: cytochrome c [K08738]
  120236951: cytochrome c [K08738]
  120247050: cytochrome c [K08738]
  LATS1 (120237568): serine/threonine-protein kinase LATS1 [K08791; EC 2.7.11.1]
  LATS2 (120247206): serine/threonine-protein kinase LATS2 [K08791; EC 2.7.11.1]
  EIF2AK3 (120245547): eukaryotic translation initiation factor 2-alpha kinase 3 [K08860; EC 2.7.11.1]
  ELF2 (120243114): E74-like factor 1/2/4 [K09428]
  ELF4 (120244337): E74-like factor 1/2/4 [K09428]
  ELF1 (120245921): E74-like factor 1/2/4 [K09428]
  TRAF4 (120246612): TNF receptor-associated factor 4 [K09848]
  TP63 (120233107): tumor protein p63 [K10149]
  BIRC6 (120244017): baculoviral IAP repeat-containing protein 6 isoform X1 [K10586; EC 2.3.2.23]
  SAV1 (120220275): protein salvador homolog 1 [K16686]
  DNM1L (120242155): dynamin-1-like protein isoform X1 [K17065; EC 3.6.5.5]
  DUSP10 (120223049): dual specificity protein phosphatase 10 [K20216; EC 3.1.3.16, 3.1.3.48]
  PARP1 (120234126): poly [ADP-ribose] polymerase 1 [K24070; EC 2.4.2.30]
